One subsystem of EMBL GEMs Marinomonas ushuaiensis DSM 15871, a genome-scale metabolic model of Marinomonas ushuaiensis DSM 15871: 3 reactions and 2 genes.
The model file names no subsystems; reactions are grouped by the subsystem or pathway that their identifiers have in BiGG, VMH, KEGG or MetaCyc, so a group may be only a fragment of its pathway.

reaction | equation | compartment | EC | gene rule | PMID
Allantoin transport in via proton symport | Allantoin [extracellular space] + H+ [extracellular space] <-> Allantoin [cytosol] + H+ [cytosol] | several | - | WP_036158118.1 | -
Deoxyguanosine kinase | ATP + Deoxyguanosine -> ADP + DGMP + H+ | cytosol | 2.7.1.113, 2.7.1.145, 2.7.1.74 | - | -
Gnnuc | Guanosine + H2O -> Guanine + D-Ribose | cytosol | 3.2.2.8 | WP_036160357.1 | -

Genes: WP_036158118.1, WP_036160357.1

Subsystem: Purine metabolism